RNA degradation - Bordetella avium
KEGG pathway bav03018
Organism: Bordetella avium (Prokaryotes > Bacteria > Betaproteobacteria > Bordetella)
Projected from a reference pathway through KEGG orthologs, so not all of it need apply to this organism.
Class: Genetic Information Processing > Folding, sorting and degradation

Genes:
  nudH (BAV2909): (di)nucleoside polyphosphate hydrolase [K08311; EC 3.6.1.-]
  rne (BAV1108): ribonuclease E [K08300; EC 3.1.26.12]
  eno (BAV1166): enolase [K01689; EC 4.2.1.11]
  pnp (BAV2667): polyribonucleotide nucleotidyltransferase [K00962; EC 2.7.7.8]
  rhlE (BAV3343): putative ATP-dependent RNA helicase [K11927; EC 5.6.2.7]
  rhlE (BAV2760): putative ATP-dependent RNA helicase [K11927; EC 5.6.2.7]
  rnr (BAV2124): ribonuclease R [K12573; EC 3.1.13.1]
  recQ (BAV2781): ATP-dependent DNA helicase [K03654; EC 5.6.2.4]
  rho (BAV2380): transcription termination factor Rho [K03628]
  dnaK (BAV2716): chaperone protein [K04043]
  groEL (BAV0579): 60 kDa chaperonin [K04077; EC 5.6.1.7]
  hfq (BAV2338): HfQ protein [K03666]
  ppk (BAV0936): polyphosphate kinase [K00937; EC 2.7.4.1]
  BAV2679: conserved hypothetical protein [K22468; EC 2.7.4.34]
  pcnB (BAV0720): poly(A) polymerase [K00970; EC 2.7.7.19]
